Glutathione biosynthesis in Winogradskyella flava

Class: Sulfur metabolism. Proteins placed by automatic annotation (unreviewed entries).

Sub-pathway: glutathione from L-cysteine and L-glutamate
Step 2 of 2: glutathione synthase (EC 6.3.2.3). Genes: gshB (H7F21_08615, A0A842ITU6)
  gamma-L-glutamyl-L-cysteine + glycine + ATP = glutathione + ADP + phosphate + H(+) [RHEA:13557]
